Organism: Oryza meridionalis. Proteins placed by automatic annotation (unreviewed entries).

Other members. Genes: OMERI03G34900 (A0A0E0D8E0)

Pathway: FAD biosynthesis (cofactor biosynthesis) in Oryza meridionalis.
